Vancomycin resistance - Chelatococcus sp. CO-6
KEGG pathway chel01502
Organism: Chelatococcus sp. CO-6 (Prokaryotes > Bacteria > Alphaproteobacteria > Chelatococcus)
Projected from a reference pathway through KEGG orthologs, so not all of it need apply to this organism.
Class: Human Diseases > Drug resistance: antimicrobial

Vancomycin (VCM) is a glycopeptide antibiotic agent that inhibits the synthesis of peptidolgycan in the production of bacterial cell walls. It is active in most Gram-positive bacteria and acts by binding to the D-Ala-D-Ala C-terminus of pentapeptide, thus blocking the addition of subunits to the peptidoglycan backbone. The resistance to VCM was first described among enterococci in the late 1980s in Europe. Subsequently, vancomycin-resistant enteococci (VRE) have been observed in many countries. The genes encoding resistance are carried on plasmids that can tranfer themselves from cell to cell and on tranponsons that can jump from plamids to the chromosome. Up to now, at least six resistance operon types are characterized, namely VanA, VanB, VanC, VanD, VanE and VanG. The VanA and VanB operons are detected on plasmids or in the chromosome, whereas the rest are found in the chromosome. In addition, Streptomyces, which is non-pathogenic, non-glycopeptide-producing actinomycete, also shows high-level resistance to VCM. In Streptomyces, novel genes (vanK and vanJ) are characterized with no counterparts found in the resistance clusters of pathogenic bacteria. The expression of vancomycin resistance pathway is induced by the VanS-VanR two component system, and D-Ala-D-Lac or D-Ala-D-Ser dipsipeptides are formed in place of D-Ala-D-Ala dipeptide. Thus, VCM cannot bind to pentadepsipeptide[D-Lac] or pentadepsipeptide[D-Ser]. The D-Ala-D-Lac variation shows high levels of resistance to VCM, especially in VanA type, wheras the D-Ala-D-Ser variation shows low levels of resistance. The modified pepidoglycan can interact with cross-linking enzymes (PBPs), thus cell wall is successfully formed.

[Genes]
- AL346_01825: D-alanine--D-alanine ligase [K01921; EC 6.3.2.4]
- AL346_23680: biotin carboxylase [K01921; EC 6.3.2.4]
- alr (AL346_16440): alanine racemase [K01775; EC 5.1.1.1]
- AL346_01860: UDP-N-acetylmuramoylalanyl-D-glutamyl-2,6-diaminopimelate--D-alanyl-D-alanine ligase [K01929; EC 6.3.2.10]
- mraY (AL346_01855): phospho-N-acetylmuramoyl-pentapeptide-transferase [K01000; EC 2.7.8.13]
- AL346_01840: UDP-diphospho-muramoylpentapeptide beta-N-acetylglucosaminyltransferase [K02563; EC 2.4.1.227]
